Clusters of the STRING functional association network
Organism: Caenorhabditis elegans

Mostly uncharacterized, incl. Domain of unknown function DB: C06E7.88, C35A5.11, F18C5.9, T04C12.1, W04E12.9, ZK816.4
Mostly uncharacterized, incl. Transcriptional Regulation by E2F6, and Ndr family: sdz-1, C04E7.3, pho-10, C09G4.4, C26B9.6, fbxc-40, C32D5.11, tag-294, C55B6.1, etc-1, mig-32, xtr-2, F26H11.4, F46H5.2, F52D2.7, lron-7, K03B8.8, gon-4, R11A5.3, T01G5.7, gem-4, T13F3.8, spat-3, Y47G6A.31, ztf-22, mbtr-1, ZK1073.1, cec-1, ceh-8, syd-9, ZK867.2, spp-22
Mostly uncharacterized, incl. Histone H2A ubiquitination, and Ndr family: C04E7.3, C09G4.4, C32D5.11, tag-294, C55B6.1, etc-1, mig-32, F26H11.4, F46H5.2, lron-7, T01G5.7, spat-3, Y47G6A.31, mbtr-1, ZK1073.1, cec-1, syd-9, ZK867.2, spp-22
Mixed, incl. Histone H2A ubiquitination, and Peroxisome biogenesis factor 2/10: C04E7.3, C09G4.4, C32D5.11, tag-294, etc-1, mig-32, F26H11.4, T01G5.7, spat-3, Y47G6A.31, mbtr-1, cec-1
Histone H2A ubiquitination, and Pericentric heterochromatin: C04E7.3, tag-294, mig-32, spat-3, cec-1
Mixed, incl. glycerol-3-phosphate biosynthetic process, and Collagen fibril organization: C55B6.1, F46H5.2, lron-7, ZK867.2, spp-22
Mostly uncharacterized, incl. Sex-determining transformer protein 2, and WWE domain: sdz-1, pho-10, C26B9.6, fbxc-40, xtr-2, F52D2.7, K03B8.8, R11A5.3, T13F3.8, ztf-22, ceh-8
Mixed, incl. Sex-determining transformer protein 2, and Riboflavin metabolism: pho-10, xtr-2, F52D2.7, K03B8.8, T13F3.8
Mixed, incl. Histidine phosphatase superfamily, clade-2, and Purple acid phosphatase, N-terminal: pho-11, C08B6.14, C27A2.12, pho-12, C27H5.2, pho-1, nas-14, acp-4, F21A3.11, F26C11.1, mxl-2, mxl-3, pho-6, H25K10.1, mdt-29, mdl-1, clec-53, pho-14, pho-4, mdt-27, mxl-1, mml-1, mdt-1.2, plin-1, Y105C5B.15, Y105C5B.3, Y51F10.7, mdt-9, sop-3, Y71H10B.1, pho-9
Acid phosphatase activity, and Histidine phosphatase superfamily, clade-2: pho-11, C08B6.14, C27A2.12, pho-12, nas-14, F21A3.11, F26C11.1, mxl-2, mxl-3, pho-6, H25K10.1, mdl-1, clec-53, pho-14, pho-4, mxl-1, mml-1, Y105C5B.15, Y105C5B.3, Y51F10.7, pho-9
Purple acid phosphatase, N-terminal, and Riboflavin metabolism: C08B6.14, C27A2.12, pho-12, nas-14, F21A3.11, F26C11.1, H25K10.1, pho-14, pho-4, Y105C5B.15, Y105C5B.3
Purple acid Phosphatase, N-terminal domain, and Riboflavin metabolism: C08B6.14, C27A2.12, nas-14, F26C11.1, Y105C5B.3
Mixed, incl. SOCS box domain, and Positive regulation of synaptic vesicle transport: swah-1, M60.7, mec-15, nphp-2, spsb-2, ZK792.4
MLL1 complex, and ChREBP activates metabolic gene expression: mxl-2, mxl-3, mdl-1, mxl-1, mml-1
Mixed, incl. Mss4, and Abacavir ADME: C27H5.2, pho-1, acp-4, mdt-29, mdt-27, mdt-1.2, plin-1, mdt-9, sop-3, Y71H10B.1
Mixed, incl. Mss4, and Mediator complex subunit 27: mdt-29, mdt-27, mdt-1.2, mdt-9, sop-3
Mixed, incl. Abacavir ADME, and TAR DNA-binding protein 43, N-terminal: C27H5.2, pho-1, acp-4, plin-1, Y71H10B.1
Mostly uncharacterized, incl. RAI1-like family, and Aspartyl protease: C18D4.4, C37H5.14, eri-6, C41D11.6, eri-7, C44B11.6, C48B6.10, E01G4.5, pals-1, lir-1, lir-2, F18A11.3, lir-3, F52D2.6, K02E2.11, K02E2.6, K07A1.3, K09B11.4, M01G12.14, M01G12.7, T02G6.4, moag-4, Y51A2D.8, pals-40
Mostly uncharacterized, incl. Aspartyl protease, and Termination of RNA polymerase II transcription: C18D4.4, eri-6, C41D11.6, eri-7, C44B11.6, E01G4.5, F52D2.6, K02E2.11, K02E2.6, K07A1.3, K09B11.4, T02G6.4, Y51A2D.8
Mixed, incl. Cathepsin propeptide inhibitor domain (I29), and mRNA decay by 5 to 3 exoribonuclease: E01G4.5, K02E2.11, K07A1.3, T02G6.4, Y51A2D.8
Mixed, incl. RAI1-like family, and Protein destabilization: C37H5.14, C48B6.10, pals-1, lir-1, lir-2, lir-3, M01G12.14, M01G12.7, moag-4, pals-40
RAI1-like family: C37H5.14, pals-1, M01G12.14, M01G12.7, pals-40
Response to virus, and SKP1 component, dimerisation: fbxa-158, C28G1.5, skr-3, cul-6, skr-4
Mixed, incl. Ubiquitin-conjugating enzyme E2, and Processing and activation of SUMO: B0303.4, ubc-17, ubc-21, ubc-22, aos-1, bath-15, C16C8.4, C27A12.2, ari-1.3, ari-1.1, ubc-23, ubr-1, ubc-1, C35B1.2, ulp-4, uba-1, bir-2, ubc-6, F20D1.3, malt-1, ubq-1, ubc-25, uev-3, ubc-9, unc-45, F32H5.3, uev-1, ubc-20, F40G9.6, F49C12.9, ubc-24, F52C6.12, F56D2.2, uev-2, ubc-7, ulp-5, smo-1, let-70, ubc-18, rfp-1, R05F9.9, T04A8.8, ufd-2, chn-1, ulp-1, uba-2, gei-17, ubc-26, ubc-15, attf-6, ulp-2, ulp-3, ubc-16, ubc-13, wwp-1, ubc-19, ubc-3, ari-1.4, ubc-8, cin-4
Uncharacterized: B0547.2, C01G10.18, C06H5.11, C14A6.12, C18B12.1, C24A11.6, C31G12.3, C39D10.1, C44C10.6, C47C12.2, C53A3.3, C54A12.3, C54E10.7, C54F6.19, C55B6.7, D1044.4, D1044.5, F02D10.2, F09C6.15, F10C1.1, F13E9.16, fipr-14, F14F8.9, F21C10.5, F29A7.5, F32F2.4, F46F5.8, F47F2.2, F52E10.3, F53B1.9, F55D1.1, F55D1.2, H12I19.115, K08C9.9, K08D10.11, K10G4.15, K10G4.16, M01G4.1, M163.10, R107.9, R10A10.1, R12C12.4, R144.19, R160.2, srbc-77, Y102A5C.27, Y105C5A.26, Y32H12A.9, nspa-10, Y51H4A.936, Y51H4A.937, Y57G11C.1142, Y65A5A.24, Y69A2AR.51, Y73C8B.9, Y73F8A.1159, Y75D11A.6, ZC395.11, ZK1290.15
Uncharacterized: B0547.2, C06H5.11, C14A6.12, C18B12.1, C24A11.6, C31G12.3, C39D10.1, C44C10.6, C47C12.2, C53A3.3, C54A12.3, C54E10.7, C54F6.19, C55B6.7, D1044.4, D1044.5, F09C6.15, F10C1.1, F13E9.16, fipr-14, F14F8.9, F21C10.5, F29A7.5, F32F2.4, F46F5.8, F47F2.2, F52E10.3, F53B1.9, F55D1.1, F55D1.2, H12I19.115, K08D10.11, K10G4.15, K10G4.16, M01G4.1, M163.10, R107.9, R12C12.4, R144.19, R160.2, srbc-77, Y102A5C.27, Y105C5A.26, Y32H12A.9, nspa-10, Y51H4A.936, Y57G11C.1142, Y65A5A.24, Y69A2AR.51, Y73C8B.9, Y75D11A.6, ZC395.11, ZK1290.15
Uncharacterized: B0547.2, C14A6.12, C18B12.1, C24A11.6, C31G12.3, C39D10.1, C44C10.6, C47C12.2, C53A3.3, C54A12.3, C54E10.7, C55B6.7, F09C6.15, F13E9.16, fipr-14, F14F8.9, F21C10.5, F29A7.5, F32F2.4, F46F5.8, F47F2.2, F52E10.3, F53B1.9, F55D1.1, F55D1.2, K08D10.11, K10G4.15, M163.10, R107.9, R12C12.4, R144.19, R160.2, srbc-77, Y102A5C.27, Y105C5A.26, Y32H12A.9, nspa-10, Y51H4A.936, Y57G11C.1142, Y65A5A.24, Y69A2AR.51, Y73C8B.9, Y75D11A.6, ZC395.11, ZK1290.15
Mostly uncharacterized, incl. Domain of unknown function (DUF545)  , and Serpentine type 7TM GPCR chemoreceptor Srbc: B0547.2, C14A6.12, C18B12.1, C31G12.3, C39D10.1, C44C10.6, C47C12.2, C54A12.3, C54E10.7, C55B6.7, F13E9.16, F29A7.5, F32F2.4, F46F5.8, F52E10.3, F55D1.1, F55D1.2, R12C12.4, R144.19, R160.2, srbc-77, Y102A5C.27, Y105C5A.26, Y32H12A.9, nspa-10, Y51H4A.936, Y57G11C.1142, Y65A5A.24, Y69A2AR.51, Y73C8B.9, ZK1290.15
Mostly uncharacterized, incl. Domain of unknown function (DUF545)  , and Serpentine type 7TM GPCR chemoreceptor Srbc: B0547.2, C14A6.12, C18B12.1, C31G12.3, C44C10.6, C47C12.2, C54A12.3, C54E10.7, C55B6.7, F29A7.5, F32F2.4, F46F5.8, F52E10.3, F55D1.1, R12C12.4, R144.19, R160.2, srbc-77, nspa-10, Y51H4A.936, Y57G11C.1142, Y65A5A.24, Y69A2AR.51, Y73C8B.9, ZK1290.15
Mostly uncharacterized, incl. Serpentine type 7TM GPCR chemoreceptor Srbc , and PKMTs methylate histone lysines: C14A6.12, C18B12.1, C31G12.3, C44C10.6, C47C12.2, C54A12.3, C54E10.7, F29A7.5, F32F2.4, F46F5.8, F52E10.3, F55D1.1, R144.19, R160.2, srbc-77, Y65A5A.24, Y69A2AR.51, ZK1290.15
Mixed, incl. Ubiquitin-conjugating enzyme E2, and Ubiquitin conjugating enzyme binding: B0303.4, ubc-17, ubc-21, ubc-22, bath-15, C16C8.4, C27A12.2, ari-1.3, ari-1.1, ubc-23, ubr-1, ubc-1, C35B1.2, uba-1, bir-2, ubc-6, malt-1, ubq-1, ubc-25, uev-3, unc-45, F32H5.3, uev-1, ubc-20, F40G9.6, F49C12.9, ubc-24, F52C6.12, F56D2.2, ubc-7, let-70, ubc-18, rfp-1, ufd-2, chn-1, ubc-26, ubc-15, ubc-16, ubc-13, wwp-1, ubc-19, ubc-3, ari-1.4, ubc-8
Uncharacterized: C14A6.12, C18B12.1, C47C12.2, F29A7.5, F32F2.4, F52E10.3, F55D1.1, R144.19, R160.2, Y69A2AR.51, ZK1290.15
Uncharacterized: C14A6.12, F29A7.5, F32F2.4, R144.19, Y69A2AR.51, ZK1290.15
Mixed, incl. Ubiquitin-conjugating enzyme E2, and Modified RING finger domain: B0303.4, ubc-17, ubc-21, ubc-22, bath-15, C16C8.4, ubc-23, ubr-1, ubc-1, C35B1.2, uba-1, bir-2, ubc-6, malt-1, ubq-1, ubc-25, uev-3, unc-45, F32H5.3, uev-1, ubc-20, F40G9.6, F49C12.9, ubc-24, F52C6.12, ubc-7, let-70, rfp-1, ufd-2, chn-1, ubc-26, ubc-15, ubc-16, ubc-13, ubc-19, ubc-3, ubc-8
Uncharacterized: C18B12.1, C47C12.2, F52E10.3, F55D1.1, R160.2
Ubiquitin-conjugating enzyme E2, and Ubiquitin domain: B0303.4, ubc-21, ubc-22, bath-15, C16C8.4, ubc-23, ubr-1, ubc-1, C35B1.2, uba-1, ubc-6, ubq-1, ubc-25, uev-3, F32H5.3, uev-1, ubc-20, F40G9.6, F49C12.9, ubc-24, ubc-7, let-70, rfp-1, ubc-26, ubc-15, ubc-16, ubc-13, ubc-19, ubc-3, ubc-8
Uncharacterized: C55B6.7, nspa-10, Y51H4A.936, Y57G11C.1142, Y73C8B.9
Ubiquitin-conjugating enzyme E2, and Regulation of glutamate metabolic process: ubc-21, ubc-22, bath-15, ubc-23, ubr-1, ubc-1, C35B1.2, uba-1, ubc-6, ubq-1, ubc-25, uev-3, uev-1, ubc-20, ubc-7, let-70, rfp-1, ubc-26, ubc-15, ubc-16, ubc-13, ubc-19, ubc-3, ubc-8
Uncharacterized: C39D10.1, F13E9.16, F55D1.2, Y102A5C.27, Y105C5A.26, Y32H12A.9
Ubiquitin-conjugating enzyme E2: ubc-21, ubc-22, ubc-23, uba-1, ubc-6, ubq-1, ubc-25, uev-1, ubc-20, let-70, ubc-26, ubc-15, ubc-16, ubc-13, ubc-19, ubc-3, ubc-8
